Nitrate reduction (assimilation) in Paenibacillus sabinae T27

Class: Nitrogen metabolism. Proteins placed by automatic annotation (unreviewed entries).

Other members. Genes: PSAB_11785 (X4ZKR5), PSAB_16855 (X5A1N7)
